L-leucine biosynthesis in Sphingopyxis flava

Class: Amino-acid biosynthesis. Proteins placed by automatic annotation (unreviewed entries).

Sub-pathway: L-leucine from 3-methyl-2-oxobutanoate
Step 1 of 4: 2-isopropylmalate synthase (EC 2.3.3.13). Genes: leuA (SAMN06295937_100134, A0A1T4ZQR0)
  3-methyl-2-oxobutanoate + acetyl-CoA + H2O = (2S)-2-isopropylmalate + CoA + H(+) [RHEA:21524]
Step 2 of 4: 3-isopropylmalate dehydratase (EC 4.2.1.33). Genes: SAMN06295937_1001154 (A0A1T4ZTJ2), leuC (SAMN06295937_1001155, A0A1T4ZU10), leuC (SAMN06295937_1010121, A0A1T5CJV6), leuD (SAMN06295937_1010122, A0A1T5CJW7)
  (2R,3S)-3-isopropylmalate = (2S)-2-isopropylmalate [RHEA:32287]
Step 3 of 4: 3-isopropylmalate dehydrogenase (EC 1.1.1.85). Genes: SAMN06295937_1003204 (A0A1T5AG06)
  (2R,3S)-3-isopropylmalate + NAD(+) = 4-methyl-2-oxopentanoate + CO2 + NADH [RHEA:32271]
Step 4 of 4: branched-chain-amino-acid transaminase (EC 2.6.1.42). Genes: SAMN06295937_103018 (A0A1T5F8F2)
  L-valine + 2-oxoglutarate = 3-methyl-2-oxobutanoate + L-glutamate [RHEA:24813]
  L-leucine + 2-oxoglutarate = 4-methyl-2-oxopentanoate + L-glutamate [RHEA:18321]
  L-isoleucine + 2-oxoglutarate = (S)-3-methyl-2-oxopentanoate + L-glutamate [RHEA:24801]
